5-phospho-alpha-D-ribose 1-diphosphate biosynthesis in Corynebacterium endometrii

Class: Metabolic intermediate biosynthesis. Proteins placed by automatic annotation (unreviewed entries).

Sub-pathway: 5-phospho-alpha-D-ribose 1-diphosphate from D-ribose 5-phosphate (route I)
Step 1 of 1: ribose-phosphate diphosphokinase (EC 2.7.6.1). Genes: prs (CENDO_03990, A0A4P7QEJ6)
  D-ribose 5-phosphate + ATP = 5-phospho-alpha-D-ribose 1-diphosphate + AMP + H(+) [RHEA:15609]
